Gluconeogenesis in Legionella geestiana

Class: Carbohydrate biosynthesis. Proteins placed by automatic annotation (unreviewed entries).

Member: pyruvate, water dikinase (EC 2.7.9.2). Genes: ppsA (Lgee_1586, A0A0W0TSB7)
  pyruvate + ATP + H2O = phosphoenolpyruvate + AMP + phosphate + 2 H(+) [RHEA:11364]
Member: glucose-6-phosphate isomerase (EC 5.3.1.9). Genes: gpi (Lgee_0920, A0A0W0TYG1)
  alpha-D-glucose 6-phosphate = beta-D-fructose 6-phosphate [RHEA:11816]
Member: triose-phosphate isomerase (EC 5.3.1.1). Genes: tpi (Lgee_0341, A0A0W0U7V9)
  D-glyceraldehyde 3-phosphate = dihydroxyacetone phosphate [RHEA:18585]
